Pyruvate metabolism in Parascardovia denticolens F0305
Subsystem of AGORA2 Parascardovia denticolens F0305, a genome-scale metabolic model of Parascardovia denticolens F0305, version 2.01. It holds 10 reactions and 10 genes.
Reactions are grouped by the subsystem they have in other AGORA2 strains.

1. acetaldehyde dehydrogenase (acetylating), EC 1.2.1.10
   Acetaldehyde + CoA + NAD+ ⇌ Acetyl-CoA + H+ + NADH  (cytoplasm)
   Genes: HMPREF9017_RS01445
   MetaNetX MNXR353

2. Acetyl-CoA:carbon-dioxide ligase (ADP-forming), EC 6.4.1.2
   Acetyl-CoA + Carboxybiotin-carboxyl-carrier protein → Holocarboxylase (biotin covalent bound to Lys residue of apoC) + Malonyl-CoA  (cytoplasm)
   Genes: HMPREF9017_RS02030 and HMPREF9017_RS02030
   MetaNetX MNXR48676

3. phosphotransacetylase, EC 2.3.1.8
   Acetyl-CoA + phosphate ⇌ Acetyl phosphate + CoA  (cytoplasm)
   Genes: HMPREF9017_RS03590
   MetaNetX MNXR4502

4. acetate kinase, EC 2.7.2.1
   Acetate + ATP ⇌ Acetyl phosphate + ADP  (cytoplasm)
   Genes: HMPREF9017_RS03585
   MetaNetX MNXR390

5. alcohol dehydrogenase (glycerol), EC 1.1.1.1
   D-Glyceraldehyde + H+ + NADH ⇌ Glycerol + NAD+  (cytoplasm)
   Genes: HMPREF9017_RS07390 or HMPREF9017_RS01445 or HMPREF9017_RS07395
   MetaNetX MNXR68334

6. L-Lactate dehydrogenase, irreversible
   2 Ferricytochrome c + L-lactate → 2 Ferrocytochrome C + 2 H+ + Pyruvate  (cytoplasm)
   Genes: HMPREF9017_RS07360

7. pyruvate formate lyase, EC 2.3.1.54
   CoA + Pyruvate → Acetyl-CoA + Formate  (cytoplasm)
   Genes: HMPREF9017_RS04405 or HMPREF9017_RS04400
   MetaNetX MNXR4175

8. L-Lactate dehydrogenase (ubiquinone), EC 1.1.2.3
   L-lactate + Ubiquinone-8 → Pyruvate + Ubiquinol-8  (cytoplasm)
   Genes: HMPREF9017_RS07360
   MetaNetX MNXR55668

9. L-Lactate dehydrogenase (menaquinone), EC 1.1.2.3
   L-lactate + Menaquinone 8 → Menaquinol 8 + Pyruvate  (cytoplasm)
   Genes: HMPREF9017_RS07360
   MetaNetX MNXR69304

10. phosphoenolpyruvate carboxylase, reversible, EC 4.1.1.31
   H+ + Oxaloacetate + phosphate ⇌ CO2 + H2O + Phosphoenolpyruvate  (cytoplasm)
   Genes: HMPREF9017_RS00965
   MetaNetX MNXR4381

Genes: HMPREF9017_RS01445, HMPREF9017_RS02030, HMPREF9017_RS03585, HMPREF9017_RS07390, HMPREF9017_RS07395, HMPREF9017_RS07360, HMPREF9017_RS04405, HMPREF9017_RS04400, HMPREF9017_RS00965, HMPREF9017_RS03590